A KEGG organism pathway
Organism: Burkholderia ubonensis (Prokaryotes > Bacteria > Betaproteobacteria > Burkholderia)
Genes are placed on KEGG's reference pathway by orthology. The organism may not use every step.

## Interactions and regulation (reference wiring, genes placed by orthology)
  Key: -> activation, -| inhibition, => induced expression, =| repressed expression, --- binding, -+- dissociation, ..> indirect effect, -/- lost interaction, ... state change.
  Magnesium sulfate is linked to BW23_6013 [evgS]/BW23_6038 [evgS] (relation type not given)
  Nicotinate is linked to BW23_6013 [evgS]/BW23_6038 [evgS] (relation type not given)
  BW23_3951 [fimA] group (BW23_3951 [fimA], BW23_3954 [fimA], BW23_6028 [fimA], BW23_6031 [fimA], BW23_6045 [fimA], BW23_6048 [fimA]) is linked to Heparin (relation type not given)
  BW23_3216 [fhaB]/BW23_5081 [fhaB]/BW23_5115 [fhaB] is linked to Glycolipid (relation type not given)

## Genes
  BW23_3951: fimbrial family protein [K07345]
  BW23_3954: fimbrial family protein [K07345]
  BW23_6028: fimbrial family protein [K07345]
  BW23_6031: fimbrial family protein [K07345]
  BW23_6045: fimbrial family protein [K07345]
  BW23_6048: fimbrial family protein [K07345]
  BW23_3952: hypothetical protein [K07347]
  BW23_6029: hypothetical protein [K07347]
  BW23_6046: hypothetical protein [K07347]
  BW23_6013: hpt domain protein [K07679; EC 2.7.13.3]
  BW23_6038: hpt domain protein [K07679; EC 2.7.13.3]
  BW23_3684: type I secretion membrane fusion, HlyD family protein [K11003]
  BW23_5743: hlyD secretion family protein [K11003]
  BW23_61: type I secretion membrane fusion, HlyD family protein [K11003]
  BW23_3685: type I secretion system ATPase family protein [K11004]
  BW23_5745: ABC transporter family protein [K11004]
  apxIB (BW23_62): toxin RTX-I translocation ATP-binding protein [K11004]
  BW23_3683: outer membrane efflux family protein [K12340]
  BW23_5521: outer membrane efflux family protein [K12340]
  BW23_60: outer membrane efflux family protein [K12340]
  BW23_6036: type I secretion outer membrane, TolC family protein [K12340]
  BW23_6069: outer membrane efflux family protein [K12340]
  BW23_3216: hypothetical protein [K15125]
  BW23_5081: hypothetical protein [K15125]
  BW23_5115: hypothetical protein [K15125]

The pathway described above: Pertussis - Burkholderia ubonensis
KEGG pathway bub05133
Class: Human Diseases > Infectious disease: bacterial

Pertussis, also known as whooping cough, is an acute respiratory infectious disease caused by a bacteria called Bordetella Pertussis. The characteristic symptoms are paroxysmal cough, inspiratory wheezing and post-tussive vomiting. Following the inhalation of respiratory secretions from an infected individual, bacteria enter the upper respiratory tract and adhere to epithelial cells. Several adhesion factors have been implicated: the filamentous hemagglutinin (FHA), fimbriae, and pertactin (Prn). Pertussis toxin (Ptx) and adenylate cyclase toxin (ACT) have been identified so far as major protein toxins of B. pertussis. PTX is a hexameric AB5-type exotoxin. Catalytic A subunit catalyzes the ADP-ribosylation of the Gi subunits of the heterotrimeric G protein, then inhibits multiple downstream pathways. ACT is able to penetrate the cytoplasmic membrane of host cells and becomes activated through the cleavage and the binding of calmodulin (CaM). Activated ACT converts ATP to cyclic AMP and subverts cellular signaling pathways.
